A KEGG organism pathway
Organism: Agromyces soli (Prokaryotes > Bacteria > Actinomycetota > Agromyces)
The steps and any description are KEGG's general ones. This genome's genes are matched to them by orthology.

Reaction sequence 1
Step 1: D-Fructose 6-phosphate <=> D-Mannose 6-phosphate. D-Mannose 6-phosphate <=> D-Fructose 6-phosphate (R00772, EC 5.3.1.8). Catalysed by mannose-6-phosphate isomerase: manA (MTP13_17125).
Step 2: D-Mannose 6-phosphate <=> D-Mannose 1-phosphate (R01818, EC 5.4.2.8). Catalysed by phosphomannomutase: MTP13_17080, MTP13_17490.
Step 3: D-Mannose 1-phosphate => GDP-mannose. GTP + D-Mannose 1-phosphate <=> Diphosphate + GDP-mannose (R00885, EC 2.7.7.13). Catalysed by mannose-1-phosphate guanylyltransferase: MTP13_17545.

Further reactions
- D-Fructose => D-Fructose 6-phosphate. ATP + D-Fructose <=> ADP + D-Fructose 6-phosphate (R00760, EC 2.7.1.4). Catalysed by fructokinase: MTP13_02135.
- D-Fructose 6-phosphate => D-Fructose 1,6-bisphosphate. ATP + D-Fructose 6-phosphate <=> ADP + D-Fructose 1,6-bisphosphate (R00756, EC 2.7.1.11). Catalysed by ATP-dependent phosphofructokinase / diphosphate-dependent phosphofructokinase: MTP13_16300.
- D-Fructose 1,6-bisphosphate => D-Fructose 6-phosphate. D-Fructose 1,6-bisphosphate + H2O <=> D-Fructose 6-phosphate + Orthophosphate (R00762, EC 3.1.3.11). Catalysed by fructose-1,6-bisphosphatase II: MTP13_11170, glpX (MTP13_11175).
- D-Fructose 6-phosphate <=> D-Fructose 1,6-bisphosphate. Diphosphate + D-Fructose 6-phosphate <=> Orthophosphate + D-Fructose 1,6-bisphosphate (R00764, EC 2.7.1.90). Catalysed by ATP-dependent phosphofructokinase / diphosphate-dependent phosphofructokinase: MTP13_16300.
- D-Fructose 1,6-bisphosphate <=> D-Glyceraldehyde 3-phosphate. D-Fructose 1,6-bisphosphate <=> Glycerone phosphate + D-Glyceraldehyde 3-phosphate (R01068, EC 4.1.2.13). Catalysed by fructose-bisphosphate aldolase, class II: MTP13_09845, fbaA (MTP13_11165).
- D-Glyceraldehyde 3-phosphate <=> Glycerone phosphate (R01015, EC 5.3.1.1). Catalysed by triosephosphate isomerase (TIM): tpiA (MTP13_13760).
- D-Fructose 1-phosphate <=> Glycerone phosphate + D-Glyceraldehyde (R02568, EC 4.1.2.13). Catalysed by fructose-bisphosphate aldolase, class II: MTP13_09845, fbaA.
- L-Rhamnose <=> L-Rhamnulose (R02437, EC 5.3.1.14). Catalysed by L-rhamnose isomerase / sugar isomerase: rhaI (MTP13_05290).
- L-Rhamnulose => L-Rhamnulose 1-phosphate. ATP + L-Rhamnulose <=> ADP + L-Rhamnulose 1-phosphate (R03014, EC 2.7.1.5). Catalysed by rhamnulokinase: MTP13_05280.
- D-Allose 6-phosphate <=> D-Allulose 6-phosphate (R09030, EC 5.3.1.6). Catalysed by ribose 5-phosphate isomerase B: MTP13_03065, MTP13_13170.
- L-Fucose => L-Fucono-1,5-lactone. L-Fucose + NAD+ <=> L-Fucono-1,5-lactone + NADH + H+ (R08926, EC 1.1.1.122). Catalysed by D-threo-aldose 1-dehydrogenase: MTP13_12165.
- L-Fucono-1,5-lactone => L-Fuconate. L-Fucono-1,5-lactone + H2O <=> L-Fuconate (R10689, EC 3.1.1.120). Catalysed by L-fucono-1,5-lactonase: MTP13_12170, MTP13_05115.
- L-Fuconate => 2-Dehydro-3-deoxy-L-fuconate. L-Fuconate <=> 2-Dehydro-3-deoxy-L-fuconate + H2O (R03688, EC 4.2.1.68). Catalysed by L-fuconate dehydratase: MTP13_12160.

Compounds on the reference map, across all species
D-Fructose 6-phosphate; D-Fructose; GDP-mannose; Glycerone phosphate; D-Glyceraldehyde 3-phosphate; D-Mannose; (S)-Lactate; L-Sorbose; alpha-D-Glucose; D-Mannose 6-phosphate; GDP-L-fucose; D-Fructose 1,6-bisphosphate; Mannitol; (S)-Lactaldehyde; Mannan; L-Rhamnose; D-Glyceraldehyde; D-Mannose 1-phosphate; D-Mannitol 1-phosphate; beta-D-Fructose 2,6-bisphosphate; D-Sorbitol; L-Rhamnulose; GDP-D-mannuronate; L-Fucose; D-Fructose 1-phosphate; Sorbitol 6-phosphate; L-Fuculose 1-phosphate; L-Rhamnulose 1-phosphate; GDP-4-dehydro-6-deoxy-D-mannose; Fructan; D-Allose; L-Fuconate; L-Fuculose; (Alginate)n; L-Rhamnonate; L-Rhamnofuranose; 1,4-beta-D-Mannan; Sorbose 1-phosphate; D-Allose 6-phosphate; GDP-6-deoxy-D-talose; L-Fucose 1-phosphate; L-Rhamnono-1,4-lactone; GDP-6-deoxy-D-mannose; beta-D-Fructose 2-phosphate; 2-Dehydro-3-deoxy-L-fuconate; 2-Dehydro-3-deoxy-L-rhamnonate; (beta-D-Mannuronate)n; Oligouronide with 4-deoxy-alpha-L-erythro-hex-4-enopyranuronosyl group; ADP-mannose; 2-(alpha-D-Mannosyl)-3-phosphoglycerate; 2-O-(alpha-D-Mannosyl)-D-glycerate; L-Fucono-1,5-lactone; D-Allulose 6-phosphate; 2,4-Diketo-3-deoxy-L-fuconate; beta-L-Fucopyranose

This pathway is Fructose and mannose metabolism - Agromyces soli.
KEGG pathway asoi00051
Class: Metabolism > Carbohydrate metabolism

Modules complete in this genome
- GDP-Man biosynthesis, Fru-6P => GDP-Man (M01000)

Related pathways
- Glycolysis / Gluconeogenesis; Galactose metabolism; Ascorbate and aldarate metabolism; Amino sugar and nucleotide sugar metabolism; Pyruvate metabolism
